One subsystem of EMBL GEMs Microbacterium barkeri 2011 R4, a genome-scale metabolic model of Microbacterium barkeri 2011 R4: 10 reactions and 9 genes.
The model file names no subsystems; reactions are grouped by the subsystem or pathway that their identifiers have in BiGG, VMH, KEGG or MetaCyc, so a group may be only a fragment of its pathway.

1. Acetate kinase, EC 2.7.2.15
   Acetate + ATP <-> Acetyl phosphate + ADP  (cytosol)
   Genes: WP_017201474.1

2. Phosphotransacetylase, EC 2.3.1.8
   Acetyl-CoA + Phosphate <-> Acetyl phosphate + Coenzyme A  (cytosol)
   Genes: WP_040568069.1

3. Acetyl-CoA synthetase, EC 6.2.1.1
   Acetate + ATP + Coenzyme A -> Acetyl-CoA + AMP + Diphosphate  (cytosol)
   Genes: WP_017201455.1

4. Aldose reductase (acetol)
   Acetol + H+ + Nicotinamide adenine dinucleotide phosphate - reduced -> (S)-Propane-1,2-diol + Nicotinamide adenine dinucleotide phosphate  (cytosol)

5. (S)-Malate:(acceptor) oxidoreductase, EC 1.1.5.4
   Flavin adenine dinucleotide oxidized + L-Malate -> Flavin adenine dinucleotide reduced + Oxaloacetate  (cytosol)
   Genes: WP_017201465.1

6. Oxaloacetate decarboxylase, EC 4.1.1.3
   H+ + Oxaloacetate -> CO2 + Pyruvate  (cytosol)
   Genes: WP_017202766.1

7. D-lactate dehydrogenase, EC 1.1.1.28
   D-Lactate + Nicotinamide adenine dinucleotide <-> H+ + Nicotinamide adenine dinucleotide - reduced + Pyruvate  (cytosol)
   Genes: WP_017204201.1

8. D-Lactaldehyde NAD+ oxidoreductase (glutathione-formylating)
   Reduced glutathione + D-Lactaldehyde + Nicotinamide adenine dinucleotide <-> H+ + (R)-S-Lactoylglutathione + Nicotinamide adenine dinucleotide - reduced  (cytosol)
   Genes: WP_017202298.1 or WP_017203784.1

9. Alcohol dehydrogenase  reverse rxn  acetaldehyde   ethanol, EC 1.1.1.71
   Acetaldehyde + H+ + Nicotinamide adenine dinucleotide - reduced -> Ethanol + Nicotinamide adenine dinucleotide  (cytosol)
   Genes: WP_040568173.1

10. Alcohol dehydrogenase (ethanol), EC 1.1.1.71
   Ethanol + Nicotinamide adenine dinucleotide <-> Acetaldehyde + H+ + Nicotinamide adenine dinucleotide - reduced  (cytosol)
   Genes: WP_017202298.1 or WP_040568173.1

Genes: WP_017201474.1, WP_017201455.1, WP_040568173.1, WP_017202298.1, WP_017201465.1, WP_017203784.1, WP_017204201.1, WP_017202766.1, WP_040568069.1

Subsystem: Pyruvate metabolism